# Solute transport > carrier-mediated transport > MFS superfamily > DHA-1 family > phosphate transporter (PHT5)

Organism: Zea mays
Source: MapMan bin assignment (PLAZA 5.0)

Genes assigned to this bin (5):
LOC103638144, Zm00001eb428590, LOC100501893, LOC100501338, LOC100193704

Identifier: 24.2.2.2.3
Parent bin: Solute transport > carrier-mediated transport > MFS superfamily > DHA-1 family
